Pyruvate fermentation in Fervidicola ferrireducens

Class: Fermentation. Proteins placed by automatic annotation (unreviewed entries).

Sub-pathway: formate from pyruvate
Step 1 of 1: formate C-acetyltransferase (EC 2.3.1.54). Genes: pflB (AN618_20550, A0A140L3K1)
  formate + acetyl-CoA = pyruvate + CoA [RHEA:11844]
